Pyridoxine 5'-phosphate biosynthesis in Didymodactylos carnosus

Class: Cofactor biosynthesis. Proteins placed by automatic annotation (unreviewed entries).

Sub-pathway: pyridoxine 5'-phosphate from D-erythrose 4-phosphate
Step 3 of 5: phosphoserine transaminase (EC 2.6.1.52). Genes: GPM918_LOCUS5724 (A0A813W143)
  4-(phosphooxy)-L-threonine + 2-oxoglutarate = (R)-3-hydroxy-2-oxo-4-phosphooxybutanoate + L-glutamate [RHEA:16573]
  O-phospho-L-serine + 2-oxoglutarate = 3-phosphooxypyruvate + L-glutamate [RHEA:14329]
